A KEGG organism pathway
Organism: Vespa velutina (Asian hornet) (Eukaryotes > Animals > Insects > Hymenoptera)
Genes are placed on KEGG's reference pathway by orthology. The organism may not use every step.

Reaction sequence 1
(1) Acetyl-[acyl-carrier protein] + Malonyl-[acyl-carrier protein] => Acetoacetyl-[acp]. Acetyl-[acyl-carrier protein] + Malonyl-[acyl-carrier protein] <=> Acetoacetyl-[acp] + CO2 + Acyl-carrier protein (R04355, EC 2.3.1.179, 2.3.1.85). Catalysed by fatty acid synthase, animal type: FASN1 (124953279), 124954047, 124954203, 124954210, 124948000, 124948496, 124948605, 124948635, 124949814; 3-oxoacyl-[acyl-carrier-protein] synthase II: 124948887.
(2) Acetoacetyl-[acp] <=> (3R)-3-Hydroxybutanoyl-[acyl-carrier protein]. (3R)-3-Hydroxybutanoyl-[acyl-carrier protein] + NADP+ <=> Acetoacetyl-[acp] + NADPH + H+ (R04533, EC 2.3.1.85). Catalysed by fatty acid synthase, animal type: FASN1, 124954047, 124954203, 124954210, 124948000, 124948496, 124948605, 124948635, 124949814.
(3) (3R)-3-Hydroxybutanoyl-[acyl-carrier protein] <=> But-2-enoyl-[acyl-carrier protein]. (3R)-3-Hydroxybutanoyl-[acyl-carrier protein] <=> But-2-enoyl-[acyl-carrier protein] + H2O (R04428, EC 2.3.1.85). Catalysed by fatty acid synthase, animal type: FASN1, 124954047, 124954203, 124954210, 124948000, 124948496, 124948605, 124948635, 124949814.
(4) But-2-enoyl-[acyl-carrier protein] <=> Butyryl-[acp]. Butyryl-[acp] + NADP+ <=> But-2-enoyl-[acyl-carrier protein] + NADPH + H+ (R04430, EC 2.3.1.85, 1.3.1.-). Catalysed by fatty acid synthase, animal type: FASN1, 124954047, 124954203, 124954210, 124948000, 124948496, 124948605, 124948635, 124949814; mitochondrial enoyl-[acyl-carrier protein] reductase / trans-2-enoyl-CoA reductase: 124957266.
(5) Butyryl-[acp] + Malonyl-[acyl-carrier protein] => 3-Oxohexanoyl-[acp]. Butyryl-[acp] + Malonyl-[acyl-carrier protein] <=> 3-Oxohexanoyl-[acp] + CO2 + Acyl-carrier protein (R04952, EC 2.3.1.179, 2.3.1.85). Catalysed by fatty acid synthase, animal type: FASN1, 124954047, 124954203, 124954210, 124948000, 124948496, 124948605, 124948635, 124949814; 3-oxoacyl-[acyl-carrier-protein] synthase II: 124948887.
(6) 3-Oxohexanoyl-[acp] <=> (3R)-3-Hydroxyhexanoyl-[acyl-carrier protein]. (3R)-3-Hydroxyhexanoyl-[acyl-carrier protein] + NADP+ <=> 3-Oxohexanoyl-[acp] + NADPH + H+ (R04953, EC 2.3.1.85). Catalysed by fatty acid synthase, animal type: FASN1, 124954047, 124954203, 124954210, 124948000, 124948496, 124948605, 124948635, 124949814.
(7) (3R)-3-Hydroxyhexanoyl-[acyl-carrier protein] <=> trans-Hex-2-enoyl-[acp]. (3R)-3-Hydroxyhexanoyl-[acyl-carrier protein] <=> trans-Hex-2-enoyl-[acp] + H2O (R04954, EC 2.3.1.85). Catalysed by fatty acid synthase, animal type: FASN1, 124954047, 124954203, 124954210, 124948000, 124948496, 124948605, 124948635, 124949814.
(8) trans-Hex-2-enoyl-[acp] <=> Hexanoyl-[acp]. Hexanoyl-[acp] + NADP+ <=> trans-Hex-2-enoyl-[acp] + NADPH + H+ (R04956, EC 2.3.1.85, 1.3.1.-). Catalysed by fatty acid synthase, animal type: FASN1, 124954047, 124954203, 124954210, 124948000, 124948496, 124948605, 124948635, 124949814; mitochondrial enoyl-[acyl-carrier protein] reductase / trans-2-enoyl-CoA reductase: 124957266.
(9) Hexanoyl-[acp] + Malonyl-[acyl-carrier protein] => 3-Oxooctanoyl-[acp]. Hexanoyl-[acp] + Malonyl-[acyl-carrier protein] <=> 3-Oxooctanoyl-[acp] + CO2 + Acyl-carrier protein (R04957, EC 2.3.1.179, 2.3.1.85). Catalysed by fatty acid synthase, animal type: FASN1, 124954047, 124954203, 124954210, 124948000, 124948496, 124948605, 124948635, 124949814; 3-oxoacyl-[acyl-carrier-protein] synthase II: 124948887.
(10) 3-Oxooctanoyl-[acp] <=> (3R)-3-Hydroxyoctanoyl-[acyl-carrier protein]. (3R)-3-Hydroxyoctanoyl-[acyl-carrier protein] + NADP+ <=> 3-Oxooctanoyl-[acp] + NADPH + H+ (R04536, EC 2.3.1.85). Catalysed by fatty acid synthase, animal type: FASN1, 124954047, 124954203, 124954210, 124948000, 124948496, 124948605, 124948635, 124949814.
(11) (3R)-3-Hydroxyoctanoyl-[acyl-carrier protein] <=> trans-Oct-2-enoyl-[acp]. (3R)-3-Hydroxyoctanoyl-[acyl-carrier protein] <=> trans-Oct-2-enoyl-[acp] + H2O (R04537, EC 2.3.1.85). Catalysed by fatty acid synthase, animal type: FASN1, 124954047, 124954203, 124954210, 124948000, 124948496, 124948605, 124948635, 124949814.
(12) trans-Oct-2-enoyl-[acp] <=> Octanoyl-[acp]. Octanoyl-[acp] + NADP+ <=> trans-Oct-2-enoyl-[acp] + NADPH + H+ (R04959, EC 2.3.1.85, 1.3.1.-). Catalysed by fatty acid synthase, animal type: FASN1, 124954047, 124954203, 124954210, 124948000, 124948496, 124948605, 124948635, 124949814; mitochondrial enoyl-[acyl-carrier protein] reductase / trans-2-enoyl-CoA reductase: 124957266.
(13) Octanoyl-[acp] + Malonyl-[acyl-carrier protein] => 3-Oxodecanoyl-[acp]. Octanoyl-[acp] + Malonyl-[acyl-carrier protein] <=> 3-Oxodecanoyl-[acp] + CO2 + Acyl-carrier protein (R04960, EC 2.3.1.179, 2.3.1.85). Catalysed by fatty acid synthase, animal type: FASN1, 124954047, 124954203, 124954210, 124948000, 124948496, 124948605, 124948635, 124949814; 3-oxoacyl-[acyl-carrier-protein] synthase II: 124948887.
(14) 3-Oxodecanoyl-[acp] <=> (3R)-3-Hydroxydecanoyl-[acyl-carrier protein]. (3R)-3-Hydroxydecanoyl-[acyl-carrier protein] + NADP+ <=> 3-Oxodecanoyl-[acp] + NADPH (R04534, EC 2.3.1.85). Catalysed by fatty acid synthase, animal type: FASN1, 124954047, 124954203, 124954210, 124948000, 124948496, 124948605, 124948635, 124949814.
(15) (3R)-3-Hydroxydecanoyl-[acyl-carrier protein] <=> trans-Dec-2-enoyl-[acp]. (3R)-3-Hydroxydecanoyl-[acyl-carrier protein] <=> trans-Dec-2-enoyl-[acp] + H2O (R04535, EC 2.3.1.85). Catalysed by fatty acid synthase, animal type: FASN1, 124954047, 124954203, 124954210, 124948000, 124948496, 124948605, 124948635, 124949814.
(16) trans-Dec-2-enoyl-[acp] <=> Decanoyl-[acp]. Decanoyl-[acp] + NADP+ <=> trans-Dec-2-enoyl-[acp] + NADPH + H+ (R04962, EC 2.3.1.85, 1.3.1.-). Catalysed by fatty acid synthase, animal type: FASN1, 124954047, 124954203, 124954210, 124948000, 124948496, 124948605, 124948635, 124949814; mitochondrial enoyl-[acyl-carrier protein] reductase / trans-2-enoyl-CoA reductase: 124957266.
(17) Decanoyl-[acp] + Malonyl-[acyl-carrier protein] => 3-Oxododecanoyl-[acp]. Decanoyl-[acp] + Malonyl-[acyl-carrier protein] <=> 3-Oxododecanoyl-[acp] + CO2 + Acyl-carrier protein (R04963, EC 2.3.1.179, 2.3.1.85). Catalysed by fatty acid synthase, animal type: FASN1, 124954047, 124954203, 124954210, 124948000, 124948496, 124948605, 124948635, 124949814; 3-oxoacyl-[acyl-carrier-protein] synthase II: 124948887.
(18) 3-Oxododecanoyl-[acp] <=> (3R)-3-Hydroxydodecanoyl-[acyl-carrier protein]. (3R)-3-Hydroxydodecanoyl-[acyl-carrier protein] + NADP+ <=> 3-Oxododecanoyl-[acp] + NADPH + H+ (R04964, EC 2.3.1.85). Catalysed by fatty acid synthase, animal type: FASN1, 124954047, 124954203, 124954210, 124948000, 124948496, 124948605, 124948635, 124949814.
(19) (3R)-3-Hydroxydodecanoyl-[acyl-carrier protein] <=> trans-Dodec-2-enoyl-[acp]. (3R)-3-Hydroxydodecanoyl-[acyl-carrier protein] <=> trans-Dodec-2-enoyl-[acp] + H2O (R04965, EC 2.3.1.85). Catalysed by fatty acid synthase, animal type: FASN1, 124954047, 124954203, 124954210, 124948000, 124948496, 124948605, 124948635, 124949814.
(20) trans-Dodec-2-enoyl-[acp] <=> Dodecanoyl-[acyl-carrier protein]. Dodecanoyl-[acyl-carrier protein] + NADP+ <=> trans-Dodec-2-enoyl-[acp] + NADPH + H+ (R04725, EC 2.3.1.85, 1.3.1.-). Catalysed by fatty acid synthase, animal type: FASN1, 124954047, 124954203, 124954210, 124948000, 124948496, 124948605, 124948635, 124949814; mitochondrial enoyl-[acyl-carrier protein] reductase / trans-2-enoyl-CoA reductase: 124957266.
(21) Dodecanoyl-[acyl-carrier protein] + Malonyl-[acyl-carrier protein] => 3-Oxotetradecanoyl-[acp]. Dodecanoyl-[acyl-carrier protein] + Malonyl-[acyl-carrier protein] <=> 3-Oxotetradecanoyl-[acp] + CO2 + Acyl-carrier protein (R04726, EC 2.3.1.179, 2.3.1.85). Catalysed by fatty acid synthase, animal type: FASN1, 124954047, 124954203, 124954210, 124948000, 124948496, 124948605, 124948635, 124949814; 3-oxoacyl-[acyl-carrier-protein] synthase II: 124948887.
(22) 3-Oxotetradecanoyl-[acp] <=> (3R)-3-Hydroxytetradecanoyl-[acyl-carrier protein]. (3R)-3-Hydroxytetradecanoyl-[acyl-carrier protein] + NADP+ <=> 3-Oxotetradecanoyl-[acp] + NADPH + H+ (R04566, EC 2.3.1.85). Catalysed by fatty acid synthase, animal type: FASN1, 124954047, 124954203, 124954210, 124948000, 124948496, 124948605, 124948635, 124949814.
(23) (3R)-3-Hydroxytetradecanoyl-[acyl-carrier protein] <=> trans-Tetradec-2-enoyl-[acp]. (3R)-3-Hydroxytetradecanoyl-[acyl-carrier protein] <=> trans-Tetradec-2-enoyl-[acp] + H2O (R04568, EC 2.3.1.85). Catalysed by fatty acid synthase, animal type: FASN1, 124954047, 124954203, 124954210, 124948000, 124948496, 124948605, 124948635, 124949814.
(24) trans-Tetradec-2-enoyl-[acp] <=> Tetradecanoyl-[acp]. Tetradecanoyl-[acp] + NADP+ <=> trans-Tetradec-2-enoyl-[acp] + NADPH + H+ (R04967, EC 2.3.1.85, 1.3.1.-). Catalysed by fatty acid synthase, animal type: FASN1, 124954047, 124954203, 124954210, 124948000, 124948496, 124948605, 124948635, 124949814; mitochondrial enoyl-[acyl-carrier protein] reductase / trans-2-enoyl-CoA reductase: 124957266.
(25) Tetradecanoyl-[acp] + Malonyl-[acyl-carrier protein] => 3-Oxohexadecanoyl-[acp]. Tetradecanoyl-[acp] + Malonyl-[acyl-carrier protein] <=> 3-Oxohexadecanoyl-[acp] + CO2 + Acyl-carrier protein (R04968, EC 2.3.1.179, 2.3.1.85). Catalysed by fatty acid synthase, animal type: FASN1, 124954047, 124954203, 124954210, 124948000, 124948496, 124948605, 124948635, 124949814; 3-oxoacyl-[acyl-carrier-protein] synthase II: 124948887.
(26) 3-Oxohexadecanoyl-[acp] <=> (3R)-3-Hydroxypalmitoyl-[acyl-carrier protein]. (3R)-3-Hydroxypalmitoyl-[acyl-carrier protein] + NADP+ <=> 3-Oxohexadecanoyl-[acp] + NADPH + H+ (R04543, EC 2.3.1.85). Catalysed by fatty acid synthase, animal type: FASN1, 124954047, 124954203, 124954210, 124948000, 124948496, 124948605, 124948635, 124949814.
(27) (3R)-3-Hydroxypalmitoyl-[acyl-carrier protein] <=> trans-Hexadec-2-enoyl-[acp]. (3R)-3-Hydroxypalmitoyl-[acyl-carrier protein] <=> trans-Hexadec-2-enoyl-[acp] + H2O (R04544, EC 2.3.1.85). Catalysed by fatty acid synthase, animal type: FASN1, 124954047, 124954203, 124954210, 124948000, 124948496, 124948605, 124948635, 124949814.
(28) trans-Hexadec-2-enoyl-[acp] <=> Hexadecanoyl-[acp]. Hexadecanoyl-[acp] + NADP+ <=> trans-Hexadec-2-enoyl-[acp] + NADPH + H+ (R04970, EC 2.3.1.85, 1.3.1.-). Catalysed by fatty acid synthase, animal type: FASN1, 124954047, 124954203, 124954210, 124948000, 124948496, 124948605, 124948635, 124949814; mitochondrial enoyl-[acyl-carrier protein] reductase / trans-2-enoyl-CoA reductase: 124957266.

Reaction sequence 2
(1) Acetyl-CoA <=> Malonyl-CoA. ATP + Acetyl-CoA + HCO3- <=> ADP + Orthophosphate + Malonyl-CoA (R00742, EC 6.4.1.2). Catalysed by acetyl-CoA carboxylase / biotin carboxylase 1: ACC (124947999).
(2) Malonyl-CoA => Malonyl-[acyl-carrier protein]. Malonyl-CoA + Acyl-carrier protein <=> CoA + Malonyl-[acyl-carrier protein] (R01626, EC 2.3.1.39, 2.3.1.85). Catalysed by [acyl-carrier-protein] S-malonyltransferase: beg (124952656); fatty acid synthase, animal type: FASN1, 124954047, 124954203, 124954210, 124948000, 124948496, 124948605, 124948635, 124949814.
(3) From the substrate of step 1: Acetyl-CoA => Acetyl-[acyl-carrier protein]. Acetyl-CoA + Acyl-carrier protein <=> CoA + Acetyl-[acyl-carrier protein] (R01624, EC 2.3.1.85). Catalysed by fatty acid synthase, animal type: FASN1, 124954047, 124954203, 124954210, 124948000, 124948496, 124948605, 124948635, 124949814.
(4) Acetyl-[acyl-carrier protein] + Malonyl-[acyl-carrier protein] => Acetoacetyl-[acp]. Reaction R04355 (FASN1, 124954047, 124954203, 124954210, 124948000, 124948496, 124948605, 124948635, 124949814, 124948887), as in step 1 of reaction sequence 1.

Further reactions
Hexadecanoic acid => Palmitoyl-CoA. ATP + Hexadecanoic acid + CoA <=> AMP + Palmitoyl-CoA + Diphosphate (R01280, EC 6.2.1.3). Catalysed by long-chain-fatty-acid---CoA ligase: Acsl (124953834), 124950828; long-chain-fatty-acid---CoA ligase: bgm (124947797).
Acyl-[acyl-carrier protein] + Malonyl-[acyl-carrier protein] => 3-Oxoacyl-[acyl-carrier protein]. Acyl-[acyl-carrier protein] + Malonyl-[acyl-carrier protein] <=> 3-Oxoacyl-[acyl-carrier protein] + CO2 + Acyl-carrier protein (R02768, EC 2.3.1.179). Catalysed by 3-oxoacyl-[acyl-carrier-protein] synthase II: 124948887.
trans-2,3-Dehydroacyl-[acyl-carrier protein] <=> Acyl-[acyl-carrier protein]. Acyl-[acyl-carrier protein] + NADP+ <=> trans-2,3-Dehydroacyl-[acyl-carrier protein] + NADPH + H+ (R01404, EC 1.3.1.-). Catalysed by fatty acid synthase, animal type: FASN1, 124954047, 124954203, 124954210, 124948000, 124948496, 124948605, 124948635, 124949814; mitochondrial enoyl-[acyl-carrier protein] reductase / trans-2-enoyl-CoA reductase: 124957266.
Hexadecanoyl-[acp] + Malonyl-[acyl-carrier protein] => 3-Oxostearoyl-[acp]. Hexadecanoyl-[acp] + Malonyl-[acyl-carrier protein] <=> 3-Oxostearoyl-[acp] + Acyl-carrier protein + CO2 (R07762, EC 2.3.1.179). Catalysed by 3-oxoacyl-[acyl-carrier-protein] synthase II: 124948887.
Tetradecanoyl-[acp] => Tetradecanoic acid. Tetradecanoyl-[acp] + H2O <=> Acyl-carrier protein + Tetradecanoic acid (R08159, EC 3.1.2.14). Catalysed by fatty acid synthase, animal type: FASN1, 124954047, 124954203, 124954210, 124948000, 124948496, 124948605, 124948635, 124949814.
Hexadecanoyl-[acp] => Hexadecanoic acid. Hexadecanoyl-[acp] + H2O <=> Acyl-carrier protein + Hexadecanoic acid (R01706, EC 2.3.1.85). Catalysed by fatty acid synthase, animal type: FASN1, 124954047, 124954203, 124954210, 124948000, 124948496, 124948605, 124948635, 124949814.
Malonyl-CoA + Acetyl-CoA => Long-chain fatty acid. Acetyl-CoA + n Malonyl-CoA + 2n NADPH + 2n H+ <=> Long-chain fatty acid + n CO2 + 2n NADP+ + (n+1) CoA + n H2O (R05188, EC 2.3.1.85). Catalysed by fatty acid synthase, animal type: FASN1, 124954047, 124954203, 124954210, 124948000, 124948496, 124948605, 124948635, 124949814.
Long-chain fatty acid => Long-chain acyl-CoA. ATP + Long-chain fatty acid + CoA <=> AMP + Diphosphate + Long-chain acyl-CoA (R00390, EC 6.2.1.3). Catalysed by long-chain-fatty-acid---CoA ligase: Acsl, 124950828; long-chain-fatty-acid---CoA ligase: bgm.

Other genes on the map
ND-ACP (124954349): acyl carrier protein, mitochondrial isoform X1 [K03955]

This pathway is Fatty acid biosynthesis - Vespa velutina (Asian hornet).
KEGG pathway vve00061
Class: Metabolism > Lipid metabolism

Modules complete in this genome
beta-Oxidation, acyl-CoA synthesis (M00086)
Fatty acid biosynthesis, initiation (M00082)
Fatty acid biosynthesis, elongation (M00083)
